Regulon: 676713642 targets
Species: Sisymbrium irio
Database: PlantRegMap
Method: promoter scan with the factor's binding motif, no further support

Genes with the motif in their promoter (720):
676696222, 676696390, 676696718, 676696806, 676697222, 676697284, 676697326, 676697544, 676697736, 676698148, 676698380, 676698424, 676698648, 676699112, 676699166, 676699346, 676699458, 676699774, 676699794, 676700154, 676700328, 676700430, 676700480, 676700870, 676700884,
676701270, 676701452, 676701474, 676701502, 676701552, 676701606, 676701814, 676701858, 676701892, 676701928, 676702058, 676702206, 676702292, 676702296, 676702320, 676702342, 676702800, 676702920, 676702984, 676702990, 676703008, 676703014, 676703170, 676703258, 676703376,
676703530, 676703848, 676704120, 676704150, 676704194, 676704216, 676704218, 676704258, 676704346, 676704446, 676704516, 676704534, 676704582, 676704636, 676704648, 676704690, 676704866, 676705264, 676705352, 676705388, 676705546, 676705586, 676705730, 676705760, 676705898,
676705940, 676706246, 676706378, 676706500, 676706570, 676706696, 676706796, 676706878, 676707052, 676707190, 676707248, 676707264, 676707270, 676707298, 676707378, 676707414, 676707418, 676707424, 676707426, 676707494, 676707624, 676707662, 676707676, 676707752, 676707794,
676708070, 676708330, 676708336, 676708404, 676708506, 676708552, 676708570, 676708626, 676708862, 676708892, 676708922, 676709026, 676709138, 676709266, 676709320, 676709452, 676709648, 676709748, 676709930, 676710486, 676710572, 676710730, 676710902, 676710928, 676711028,
676711076, 676711132, 676711156, 676711226, 676711260, 676711686, 676711710, 676711862, 676711986, 676711988, 676712220, 676712522, 676712672, 676712774, 676713004, 676713298, 676713380, 676713386, 676713442, 676713486, 676713670, 676713746, 676713830, 676713916, 676714074,
676714260, 676714330, 676714438, 676714640, 676715254, 676715260, 676715534, 676715640, 676715704, 676715764, 676715838, 676716016, 676716030, 676716108, 676716232, 676716358, 676716430, 676716438, 676716984, 676717068, 676717070, 676717130, 676717138, 676717140, 676717234,
676717494, 676717584, 676717684, 676718016, 676718260, 676718508, 676718602, 676718604, 676718610, 676718702, 676718828, 676719042, 676719098, 676719110, 676719116, 676719134, 676719158, 676719214, 676719292, 676719644, 676719798, 676720216, 676720848, 676720960, 676720972,
676720998, 676721006, 676721398, 676721476, 676721678, 676721836, 676722464, 676722568, 676722620, 676722664, 676722840, 676722866, 676723028, 676723058, 676723320, 676723568, 676723832, 676723876, 676723988, 676724184, 676724242, 676724258, 676724260, 676724304, 676724400,
676724738, 676724776, 676724924, 676725060, 676725214, 676725424, 676726040, 676726538, 676726584, 676726712, 676727068, 676727332, 676727672, 676727892, 676728152, 676728582, 676729086, 676729106, 676729538, 676729720, 676730036, 676730226, 676730496, 676730596, 676730634,
676730838, 676730870, 676730988, 676731018, 676731320, 676731338, 676731434, 676731660, 676731754, 676731766, 676731936, 676731948, 676731952, 676732174, 676732200, 676732224, 676732292, 676732308, 676732372, 676732466, 676732686, 676732928, 676733060, 676733488, 676733546,
676733788, 676733862, 676733888, 676733952, 676734030, 676734264, 676734400, 676734418, 676734434, 676734698, 676735156, 676735158, 676735336, 676735432, 676735474, 676735574, 676735634, 676735736, 676735742, 676735812, 676735942, 676736218, 676736224, 676736256, 676736360,
676736410, 676736548, 676736846, 676737118, 676737220, 676737476, 676737552, 676737566, 676737584, 676737638, 676737930, 676738232, 676738254, 676738324, 676738420, 676738748, 676738968, 676739138, 676739160, 676739272, 676739460, 676739502, 676739764, 676739830, 676739942,
676739998, 676740048, 676740182, 676740274, 676740302, 676740368, 676740434, 676740570, 676740840, 676740940, 676741114, 676741170, 676741620, 676741842, 676742368, 676742512, 676742564, 676742600, 676742612, 676742626, 676742826, 676742928, 676743554, 676743556, 676743752,
676743924, 676744070, 676744078, 676744298, 676744552, 676744706, 676744708, 676744892, 676744984, 676745054, 676745396, 676745400, 676745560, 676745608, 676745680, 676745704, 676745786, 676746138, 676746656, 676746812, 676746828, 676747010, 676747012, 676747020, 676747254,
676747328, 676747440, 676747502, 676747580, 676747834, 676747842, 676747874, 676748054, 676748222, 676748302, 676748470, 676748474, 676748724, 676748806, 676748934, 676749100, 676749104, 676749156, 676749510, 676749582, 676749982, 676750354, 676750552, 676750740, 676750742,
676750818, 676750830, 676750880, 676751134, 676751204, 676751292, 676751492, 676751690, 676751772, 676751816, 676751826, 676752146, 676753170, 676753638, 676753696, 676753820, 676754060, 676754084, 676754214, 676754430, 676754606, 676754752, 676754798, 676754972, 676755002,
676755066, 676755430, 676755450, 676755704, 676755752, 676755978, 676756308, 676756510, 676756520, 676756600, 676756602, 676756620, 676756676, 676757210, 676757250, 676757442, 676757814, 676758370, 676758372, 676758376, 676758568, 676758604, 676758704, 676758734, 676759494,
676759500, 676759504, 676759506, 676759944, 676759954, 676760098, 676760172, 676760398, 676760542, 676760736, 676760816, 676760924, 676761038, 676761042, 676761070, 676761562, 676761780, 676761800, 676761872, 676761882, 676761904, 676761994, 676762206, 676762208, 676762308,
676762750, 676762776, 676762856, 676762864, 676763436, 676763456, 676763502, 676763520, 676763538, 676763714, 676764116, 676764166, 676764208, 676764212, 676764364, 676764532, 676764546, 676764656, 676764680, 676764696, 676764734, 676764742, 676764784, 676764894, 676765016,
676765094, 676765504, 676765708, 676766056, 676766078, 676766088, 676766126, 676766738, 676766936, 676767158, 676767408, 676767568, 676768056, 676768130, 676768188, 676768376, 676768392, 676768394, 676768424, 676768490, 676768502, 676768596, 676768966, 676769028, 676769200,
676769592, 676769720, 676769786, 676769794, 676769964, 676769966, 676770044, 676770208, 676770256, 676770316, 676770738, 676770742, 676770818, 676770898, 676770984, 676771002, 676771240, 676771246, 676771254, 676771256, 676771606, 676771752, 676772320, 676772486, 676772530,
676772608, 676772636, 676773074, 676773218, 676773416, 676773514, 676773584, 676773658, 676774080, 676774122, 676774236, 676774266, 676774352, 676774522, 676774594, 676774842, 676774868, 676774880, 676774912, 676774986, 676775092, 676775114, 676775132, 676775198, 676775236,
676775326, 676775364, 676775410, 676775692, 676776360, 676776746, 676776748, 676776780, 676776980, 676777030, 676777230, 676777598, 676777606, 676777728, 676777954, 676778068, 676778070, 676778072, 676778074, 676778152, 676778168, 676778698, 676778702, 676778792, 676778868,
676779010, 676779012, 676779108, 676779136, 676779334, 676779472, 676779618, 676779672, 676779860, 676779924, 676779940, 676779942, 676780014, 676780494, 676780498, 676780500, 676780558, 676780948, 676781082, 676781160, 676781326, 676781652, 676782454, 676782628, 676782792,
676783124, 676783190, 676783192, 676783292, 676783422, 676783762, 676783800, 676783802, 676783840, 676784316, 676784680, 676784754, 676784912, 676784932, 676784964, 676785008, 676785170, 676785448, 676785490, 676785898, 676785906, 676785908, 676785916, 676785994, 676785996,
676786748, 676786998, 676787000, 676787014, 676787050, 676787366, 676787828, 676787874, 676787904, 676788106, 676788142, 676788402, 676788478, 676788582, 676788656, 676788692, 676788718, 676788826, 676789830, 676789832, 676789858, 676789866, 676789872, 676789894, 676790084,
676790174, 676790556, 676790662, 676790692, 676790836, 676790906, 676790974, 676791252, 676791278, 676791578, 676791592, 676791692, 676791694, 676791740, 676791914, 676791916, 676791974, 676792060, 676792104, 676792164, 676792366, 676792510, 676792520, 676792562, 676792736,
676792782, 676792844, 676793160, 676793232, 676793362, 676793582, 676793614, 676793626, 676793628, 676793630, 676793838, 676794094, 676794132, 676794206, 676794296, 676794458, 676794698, 676794952, 676794974, 676795012
